Transport, Outer Membrane Porin in Mycobacterium vaccae 95051
Subsystem of EMBL GEMs Mycobacterium vaccae 95051, a genome-scale metabolic model of Mycobacterium vaccae 95051. It holds 43 reactions and 1 gene.
The model file names no subsystems; reactions are grouped by the subsystem or pathway that their identifiers have in BiGG, VMH, KEGG or MetaCyc, so a group may be only a fragment of its pathway.

1. 3 hydroxyphenylacetic acid transport via diffusion extracellular to periplasm (3hoxpactex)
   3 Hydroxyphenylacetic acid [extracellular space] <-> 3 Hydroxyphenylacetic acid [periplasm]
   Genes: WP_003928390.1

2. LalaDgluMdap (tripeptide) transport via diffusion (extracellular to periplasm) (3PEPTtex)
   L-alanine-D-glutamate-meso-2,6-diaminoheptanedioate [extracellular space] <-> L-alanine-D-glutamate-meso-2,6-diaminoheptanedioate [periplasm]

3. 5-Dehydro-D-gluconate transport via diffusion (extracellular to periplasm) (5DGLCNtex)
   5-Dehydro-D-gluconate [extracellular space] <-> 5-Dehydro-D-gluconate [periplasm]

4. Agmatine transport via diffusion (extracellular to periplasm) (AGMtex)
   Agmatine [extracellular space] <-> Agmatine [periplasm]

5. Alpha-ketoglutarate transport via diffusion (extracellular to periplasm) (AKGtex)
   2-Oxoglutarate [extracellular space] <-> 2-Oxoglutarate [periplasm]

6. Allantoin transport via diffusion (extracellular to periplasm) (ALLTNtex)
   Allantoin [extracellular space] <-> Allantoin [periplasm]

7. GlcNAc-anhMurNAc transport via diffusion (extracellular to periplasm) (ANHGMtex)
   N-Acetyl-D-glucosamine(anhydrous)N-Acetylmuramic acid [extracellular space] <-> N-Acetyl-D-glucosamine(anhydrous)N-Acetylmuramic acid [periplasm]

8. Arsenite transport via diffusion (extracellular to periplasm) (ASO3tex)
   Arsenite [extracellular space] <-> Arsenite [periplasm]

9. L-aspartate transport via diffusion (extracellular to periplasm) (ASPtex)
   L-Aspartate [extracellular space] <-> L-Aspartate [periplasm]

10. Butanesulfonate transport via diffusion (extracellular to periplasm) (BUTSO3tex)
   Butanesulfonate [extracellular space] <-> Butanesulfonate [periplasm]

11. Cadmium (Cd+2) transport via diffusion (extracellular to periplasm) (CD2tex)
   Cadmium [extracellular space] <-> Cadmium [periplasm]

12. Choline transport via diffusion (extracellular to periplasm) (CHLtex)
   Choline [extracellular space] <-> Choline [periplasm]

13. Cobalt (Co+2) transport via diffusion (extracellular to periplasm) (COBALT2tex)
   Co2+ [extracellular space] <-> Co2+ [periplasm]

14. L-carnitine transport via diffusion (extracellular to periplasm) (CRNtex)
   L-Carnitine [extracellular space] <-> L-Carnitine [periplasm]

15. D-arabinose transport via diffusion (extracellular to periplasm) (DARBtex)
   D Arabinose [extracellular space] <-> D Arabinose [periplasm]
   Genes: WP_003928390.1

16. Decanoate transport via diffusion (extracellular to periplasm) (DCAtex)
   Decanoate (n-C10:0) [extracellular space] <-> Decanoate (n-C10:0) [periplasm]

17. D-lactate transport via diffusion (extracellular to periplasm) (D_LACtex)
   D-Lactate [extracellular space] <-> D-Lactate [periplasm]

18. Ethanesulfonate transport via diffusion (extracellular to periplasm) (ETHSO3tex)
   Ethanesulfonate [extracellular space] <-> Ethanesulfonate [periplasm]

19. Formamide transport via diffusion extracellular to periplasm (FOAMtex)
   Formamide [extracellular space] <-> Formamide [periplasm]

20. D-fructose transport via diffusion (extracellular to periplasm) (FRUtex)
   D-Fructose [extracellular space] <-> D-Fructose [periplasm]

21. Glycerophoglycerol transport via diffusion (extracellular to periplasm) (G3PGtex)
   Glycerophosphoglycerol [extracellular space] <-> Glycerophosphoglycerol [periplasm]

22. D-galactose transport via diffusion (extracellular to periplasm) (GALtex)
   D-Galactose [extracellular space] <-> D-Galactose [periplasm]

23. Glucose transport via diffusion (extracellular to periplasm) (GLCtex)
   D-Glucose [extracellular space] <-> D-Glucose [periplasm]

24. Glycine betaine transport via diffusion (extracellular to periplasm) (GLYBtex)
   Glycine betaine [extracellular space] <-> Glycine betaine [periplasm]

25. Glycerol-3-phosphate transport via diffusion (extracellular to periplasm) (GLYC3Ptex)
   Glycerol 3-phosphate [extracellular space] <-> Glycerol 3-phosphate [periplasm]

26. Glutathione transport via diffusion (extracellular to periplasm) (GTHRDtex)
   Reduced glutathione [extracellular space] <-> Reduced glutathione [periplasm]

27. H2O transport via diffusion (extracellular to periplasm) (H2Otex)
   H2O [extracellular space] <-> H2O [periplasm]
   Genes: none (spontaneous)

28. L-isoleucine transport via diffusion (extracellular to periplasm) (ILEtex)
   L-Isoleucine [extracellular space] <-> L-Isoleucine [periplasm]

29. Isethionate transport via diffusion (extracellular to periplasm) (ISETACtex)
   Isethionic acid [extracellular space] <-> Isethionic acid [periplasm]

30. Lactose transport via diffusion (extracellular to periplasm) (LCTStex)
   Lactose [extracellular space] <-> Lactose [periplasm]

31. L-leucine transport via diffusion (extracellular to periplasm) (LEUtex)
   L-Leucine [extracellular space] <-> L-Leucine [periplasm]

32. L-lactate transport via diffusion (extracellular to periplasm) (L_LACtex)
   L-Lactate [extracellular space] <-> L-Lactate [periplasm]

33. Magnesium (Mg+2) transport via diffusion (extracellular to periplasm) (MG2tex)
   Magnesium [extracellular space] <-> Magnesium [periplasm]

34. Ammonia transport via diffusion (extracellular to periplasm) (NH4tex)
   Ammonium [extracellular space] <-> Ammonium [periplasm]
   Genes: none (spontaneous)

35. Octanoate transport via diffusion (extracellular to periplasm) (OCTAtex)
   Octanoate (n-C8:0) [extracellular space] <-> Octanoate (n-C8:0) [periplasm]

36. Phosphate transport via diffusion (extracellular to periplasm) (PItex)
   Phosphate [extracellular space] <-> Phosphate [periplasm]

37. L-Prolinylglycine transport via diffusion (extracellular to periplasm) (PROGLYtex)
   L-Prolinylglycine [extracellular space] <-> L-Prolinylglycine [periplasm]

38. Putrescine transport via diffusion (extracellular to periplasm) (PTRCtex)
   Putrescine [extracellular space] <-> Putrescine [periplasm]

39. Ribose transport via diffusion (extracellular to periplasm) (RIBtex)
   D-Ribose [extracellular space] <-> D-Ribose [periplasm]

40. Shikimate transport via diffusion (extracellular to periplasm) (SKMtex)
   Shikimate [extracellular space] <-> Shikimate [periplasm]

41. Sulfoaceate transport via diffusion (extracellular to periplasm) (SULFACtex)
   Sulfoacetate [extracellular space] <-> Sulfoacetate [periplasm]

42. Uracil transport via diffusion (extracellular to periplasm) (URAtex)
   Uracil [extracellular space] <-> Uracil [periplasm]

43. L-valine transport via diffusion (extracellular to periplasm) (VALtex)
   L-Valine [extracellular space] <-> L-Valine [periplasm]